L-threonine biosynthesis in Caballeronia arvi

Class: Amino-acid biosynthesis. Proteins placed by automatic annotation (unreviewed entries).

Sub-pathway: L-threonine from L-aspartate
Step 1 of 5: aspartate kinase (EC 2.7.2.4). Genes: AWB74_02274 (A0A158HYJ0)
  L-aspartate + ATP = 4-phospho-L-aspartate + ADP [RHEA:23776]
Step 2 of 5: aspartate-semialdehyde dehydrogenase (EC 1.2.1.11). Genes: asd (AWB74_00592, A0A158FCL2)
  L-aspartate 4-semialdehyde + phosphate + NADP(+) = 4-phospho-L-aspartate + NADPH + H(+) [RHEA:24284]
Step 4 of 5: homoserine kinase (EC 2.7.1.39). Genes: thrB (AWB74_00538, A0A158F9T1)
  L-homoserine + ATP = O-phospho-L-homoserine + ADP + H(+) [RHEA:13985]
Step 5 of 5: threonine synthase (EC 4.2.3.1). Genes: AWB74_05527 (A0A158KE44)
  O-phospho-L-homoserine + H2O = L-threonine + phosphate [RHEA:10840]

Not placed at a step:
Other members. Genes: AWB74_03359 (A0A158J541), AWB74_05528 (A0A158KE54)
